One subsystem of Bipolaris sorokiniana CarveFungi after stoichiometry correction (JorgeAEP/JorgeEspejel_MasterThesis), a genome-scale metabolic model of Bipolaris sorokiniana: 8 reactions and 7 genes.
The model file names no subsystems; reactions are grouped by the subsystem or pathway that their identifiers have in BiGG, VMH, KEGG or MetaCyc, so a group may be only a fragment of its pathway.

1. (R)-Pantoate:NADP+ 2-oxidoreductase (1.1.1.169)
   2-dehydropantoate + H+ + NADPH(4-) → NADP(3-) + (R)-pantoate  (cytosol)
   Genes: XP_007698487.1

2. 5.10-Methylenetetrahydrofolate:3-methyl-2-oxobutanoate hydroxymethyltransferase (2.1.2.11)
   3-methyl-2-oxobutanoate + water + (6R)-5,10-methylenetetrahydrofolate(2-) → 2-dehydropantoate + (6S)-5,6,7,8-tetrahydrofolate  (mitochondrion)
   Genes: XP_007695946.1

3. pyruvate:pyruvate acetaldehydetransferase (decarboxylating) (2.2.1.6)
   2 pyruvate + 2 H+ → (S)-2-acetolactate + carbon dioxide  (mitochondrion)
   Genes: XP_007703542.1

4. ATP:pantothenate 4'-phosphotransferase (2.7.1.33)
   ATP(4-) + (R)-pantothenate → (R)-4'-phosphonatopantothenate(3-) + ADP(3-) + H+  (cytosol)
   Genes: XP_007703455.1

5. (R)-4'-phosphopantothenate:L-cysteine ligase (ATP-utilizing) (6.3.2.51)
   (R)-4'-phosphonatopantothenate(3-) + ATP(4-) + L-cysteine zwitterion → N-[(R)-4-phosphonatopantothenoyl]-L-cysteinate(3-) + AMP(2-) + H+ + diphosphate(3-)  (cytosol)
   Genes: XP_007698622.1

6. N-[(R)-4'-Phosphopantothenoyl]-L-cysteine carboxy-lyase (4.1.1.36)
   N-[(R)-4-phosphonatopantothenoyl]-L-cysteinate(3-) + H+ → carbon dioxide + D-pantetheine 4'-phosphate(2-)  (cytosol)
   Genes: XP_007704085.1

7. ATP:pantetheine-4'-phosphate adenylyltransferase (2.7.7.3)
   ATP(4-) + H+ + D-pantetheine 4'-phosphate(2-) → 3'-dephospho-CoA(2-) + diphosphate(3-)  (cytosol)

8. ATP:dephospho-CoA 3'-phosphotransferase (2.7.1.24)
   ATP(4-) + 3'-dephospho-CoA(2-) → ADP(3-) + coenzyme A(4-) + H+  (cytosol)
   Genes: XP_007697041.1

Genes: XP_007698487.1, XP_007695946.1, XP_007703542.1, XP_007697041.1, XP_007703455.1, XP_007704085.1, XP_007698622.1

Subsystem: Pantothenate and CoA biosynthesis